Nucleotide metabolism > purines > ribonucleotide (RN) anabolism > formylglycinamidine RN synthase
Vaccinium macrocarpon, MapMan bin assignment (PLAZA 5.0)

Identifier: 6.1.1.4
Parent bin: Nucleotide metabolism > purines > ribonucleotide (RN) anabolism

Genes assigned to this bin (2):
- vmacro20478
- vmacro22732
